DTYMK: predicted functional interactions
Reactome functional interaction network. Organism: Homo sapiens.

DTYMK has a predicted functional interaction (classifier score) with TK1 (0.93).